Glycerophospholipid metabolism in Methylosinus sporium

Class: Membrane lipid metabolism. Proteins placed by automatic annotation (unreviewed entries).

Member: glycerol-3-phosphate dehydrogenase [NAD(P)(+)] (EC 1.1.1.94); glycerol-3-phosphate dehydrogenase (NAD(+)) (EC 1.1.1.8). Genes: gpsA (C5689_17245, A0A2U1SLY0)
  sn-glycerol 3-phosphate + NAD(+) = dihydroxyacetone phosphate + NADH + H(+) [RHEA:11092]
  sn-glycerol 3-phosphate + NADP(+) = dihydroxyacetone phosphate + NADPH + H(+) [RHEA:11096]
